Sucrose metabolism in Pseudescherichia vulneris NBRC 102420

Class: Glycan biosynthesis. Proteins placed by automatic annotation (unreviewed entries).

Other members. Genes: scrB (EV102420_09_00730, A0A090UZS5)
